Rhodotorula sp. strain JG-1b (RamanLab/Metabolic-Modelling-of-the-ISS-Microbiome): Tryptophan metabolism
Organism: Rhodotorula sp.
10 reactions and 10 genes.
The model file names no subsystems; reactions are grouped by the subsystem or pathway that their identifiers have in BiGG, VMH, KEGG or MetaCyc, so a group may be only a fragment of its pathway.

reaction | equation | compartment | EC | gene rule | PMID
tryptophan transaminase | 2-Oxoglutarate + L-Tryptophan <-> L-Glutamate + Indolepyruvate | cytosol | 2.6.1.27 | RHOSPDRAFT_19929 | -
Indole 3 pyruvate decarboxylase | H+ + Indolepyruvate <-> CO2 + Indoleacetaldehyde | cytosol | 4.1.1.74, 4.1.1.43 | RHOSPDRAFT_35133 | -
aldehyde dehydrogenase tryptophol NAD | H+ + Indoleacetaldehyde + NADH -> Tryptophol + NAD | cytosol | 1.1.1.190 | RHOSPDRAFT_13914 and RHOSPDRAFT_31489 | -
aldehyde dehydrogenase tryptophol NAD mitochondrial | H+ + Indoleacetaldehyde + NADH -> Tryptophol + NAD | m0 | 1.1.1.190 | RHOSPDRAFT_15181 | -
L-tryptophan:oxygen 2,3-oxidoreductase (decyclizing) | O2 + L-Tryptophan -> N-Formylkynurenine | cytosol | 1.13.11.52, 1.13.11.11 | RHOSPDRAFT_25594 | -
N-Formyl-L-kynurenine amidohydrolase | N-Formylkynurenine + H2O -> L-Kynurenine + Formate + H+ | cytosol | 3.5.1.9 | RHOSPDRAFT_29101 | -
kynureninase | L-Kynurenine + H2O -> L-Alanine + Anthranilate + H+ | cytosol | 3.7.1.3 | RHOSPDRAFT_29054 | -
kynurenine 3 monooxygenase | L-Kynurenine + H+ + NADPH + O2 -> H2O + 3-Hydroxy-L-kynurenine + NADP | cytosol | 1.14.13.9 | RHOSPDRAFT_6224 | -
3-Hydroxy-L-kynurenine hydrolase | H2O + 3-Hydroxy-L-kynurenine -> 3-Hydroxyanthranilate + L-Alanine | cytosol | 3.7.1.3 | RHOSPDRAFT_29054 | -
3 hydroxyanthranilate 3 4 dioxygenase | 3-Hydroxyanthranilate + O2 -> 2-Amino-3-carboxymuconate semialdehyde + H+ | cytosol | 1.13.11.6 | RHOSPDRAFT_17385 | -